AGORA2 Streptococcus downei F0415: Propanoate metabolism
Organism: Streptococcus downei F0415
3 reactions and 4 genes.

1. 2-Oxobutanoate formate lyase, EC 2.3.1.54
   2-Oxobutanoate + CoA -> Formate + Propanoyl-CoA  (cytosol)
   Genes: Streptococcus_downei_F0415__.RAST.CDS.86 or Streptococcus_downei_F0415__.RAST.CDS.1669

2. Phosphate acetyltransferase, EC 2.3.1.8
   phosphate + Propanoyl-CoA -> CoA + Propanoyl phosphate  (cytosol)
   Genes: Streptococcus_downei_F0415__.RAST.CDS.1289

3. Propionate kinase, EC 2.7.2.1
   ADP + Propanoyl phosphate <-> ATP + Propionate  (cytosol)
   Genes: Streptococcus_downei_F0415__.RAST.CDS.283

Genes: Streptococcus_downei_F0415__.RAST.CDS.86, Streptococcus_downei_F0415__.RAST.CDS.1669, Streptococcus_downei_F0415__.RAST.CDS.283, Streptococcus_downei_F0415__.RAST.CDS.1289